A KEGG organism pathway
Organism: Nostocales cyanobacterium HT-58-2 (Prokaryotes > Bacteria > Cyanobacteriota > unclassified Nostocales)
Projected from a reference pathway through KEGG orthologs, so not all of it need apply to this organism.

Genes:
* BZZ01_24645: ribonuclease E/G [K08300; EC 3.1.26.12]
* BZZ01_29705: phosphopyruvate hydratase [K01689; EC 4.2.1.11]
* BZZ01_06545: polyribonucleotide nucleotidyltransferase [K00962; EC 2.7.7.8]
* BZZ01_14315: hypothetical protein [K12573; EC 3.1.13.1]
* BZZ01_31585: iron ABC transporter substrate-binding protein [K12573; EC 3.1.13.1]
* BZZ01_26605: ATP-dependent RNA helicase [K05592; EC 5.6.2.7]
* BZZ01_20940: recombinase RecQ [K03654; EC 5.6.2.4]
* BZZ01_30300: DNA helicase RecQ [K03654; EC 5.6.2.4]
* BZZ01_17960: ribonuclease J [K12574; EC 3.1.-.-]
* BZZ01_01045: molecular chaperone DnaK [K04043]
* BZZ01_07270: molecular chaperone DnaK [K04043]
* BZZ01_11790: molecular chaperone DnaK [K04043]
* BZZ01_12650: molecular chaperone DnaK [K04043]
* BZZ01_27765: molecular chaperone DnaK [K04043]
* BZZ01_21455: chaperonin GroL [K04077; EC 5.6.1.7]
* BZZ01_21900: chaperonin GroL [K04077; EC 5.6.1.7]
* BZZ01_05395: RNA-binding protein hfq [K03666]
* BZZ01_25330: polyphosphate kinase 1 [K00937; EC 2.7.4.1]

This pathway is RNA degradation - Nostocales cyanobacterium HT-58-2.
KEGG pathway ncn03018
Class: Genetic Information Processing > Folding, sorting and degradation

The correct processing, quality control and turnover of cellular RNA molecules are critical to many aspects in the expression of genetic information. In eukaryotes, two major pathways of mRNA decay exist and both pathways are initiated by poly(A) shortening of the mRNA. In the 5' to 3' pathway, this is followed by decapping which then permits the 5' to 3' exonucleolytic degradation of transcripts. In the 3' to 5' pathway, the exosome, a large multisubunit complex, plays a key role. The exosome exists in archaeal cells, too. In bacteria, endoribonuclease E, a key enzyme involved in RNA decay and processing, organizes a protein complex called degradosome. RNase E or R interacts with the phosphate-dependent exoribonuclease polynucleotide phosphorylase, DEAD-box helicases, and additional factors in the RNA-degrading complex.
